A KEGG organism pathway
Organism: Andreesenella acetica (Prokaryotes > Bacteria > Clostridia > Andreesenella)
The steps and any description are KEGG's general ones. This genome's genes are matched to them by orthology.

Reaction sequence 1
(1) D-Glucuronate <=> D-Fructuronate (R01482, EC 5.3.1.12). Catalysed by glucuronate isomerase: uxaC (CACET_c11690).
(2) D-Fructuronate <=> D-Mannonate. D-Mannonate + NAD+ <=> D-Fructuronate + NADH + H+ (R02454, EC 1.1.1.57). Catalysed by fructuronate reductase: uxuB (CACET_c11710).
(3) D-Mannonate <=> 2-Dehydro-3-deoxy-D-gluconate. D-Mannonate <=> 2-Dehydro-3-deoxy-D-gluconate + H2O (R05606, EC 4.2.1.8). Catalysed by mannonate dehydratase: uxuA1 (CACET_c11700), uxuA2 (CACET_c24340).
(4) 2-Dehydro-3-deoxy-D-gluconate <=> 2-Dehydro-3-deoxy-6-phospho-D-gluconate. ATP + 2-Dehydro-3-deoxy-D-gluconate <=> ADP + 2-Dehydro-3-deoxy-6-phospho-D-gluconate (R01541, EC 2.7.1.45). Catalysed by 2-dehydro-3-deoxygluconokinase: kdgK1 (CACET_c06450), kdgK2 (CACET_c06460).
(5) 2-Dehydro-3-deoxy-6-phospho-D-gluconate <=> Pyruvate + D-Glyceraldehyde 3-phosphate. 2-Dehydro-3-deoxy-6-phospho-D-gluconate <=> D-Glyceraldehyde 3-phosphate + Pyruvate (R05605, EC 4.1.2.14). Catalysed by 2-dehydro-3-deoxyphosphogluconate aldolase / (4S)-4-hydroxy-2-oxoglutarate aldolase: kdgA (CACET_c06440).

Further reactions
  Xylitol <=> D-Xylulose. Xylitol + NAD+ <=> D-Xylulose + NADH + H+ (R01896, EC 1.1.1.14). Catalysed by L-iditol 2-dehydrogenase: CACET_c24700.
  D-Xylulose <=> D-Xylulose 5-phosphate. ATP + D-Xylulose <=> ADP + D-Xylulose 5-phosphate (R01639, EC 2.7.1.17). Catalysed by xylulokinase: xylB2 (CACET_c24690).
  D-Glucose 1-phosphate => UDP-glucose. UTP + D-Glucose 1-phosphate <=> Diphosphate + UDP-glucose (R00289, EC 2.7.7.9). Catalysed by UTP--glucose-1-phosphate uridylyltransferase: galU (CACET_c01670).
  D-Galacturonate <=> D-Tagaturonate (R01983, EC 5.3.1.12). Catalysed by glucuronate isomerase: uxaC.
  D-Altronate => 2-Dehydro-3-deoxy-D-gluconate. D-Altronate <=> 2-Dehydro-3-deoxy-D-gluconate + H2O (R01540, EC 4.2.1.7). Catalysed by altronate dehydratase small subunit: uxaA1 (CACET_c14810), uxaA4 (CACET_c38400); altronate dehydratase large subunit: uxaA2 (CACET_c14820), uxaA3 (CACET_c38390).
  2-Dehydro-3-deoxy-D-xylonate <=> Pyruvate. 2-Dehydro-3-deoxy-D-xylonate <=> Pyruvate + Glycolaldehyde (R01782, EC 4.1.2.28). Catalysed by 2-dehydro-3-deoxy-D-pentonate aldolase: CACET_c14830.
  D-Xylose <=> D-Xylulose (R01432, EC 5.3.1.5). Catalysed by xylose isomerase: xylA (CACET_c38800).
  4-Deoxy-L-threo-hex-4-enopyranuronate <=> 5-Dehydro-4-deoxy-D-glucuronate (R13196, EC 4.2.99.25). Catalysed by unsaturated pyranuronate lyase: CACET_c14100.
  D-Ribulose 5-phosphate <=> D-Xylulose 5-phosphate (R01529, EC 5.1.3.1). Catalysed by ribulose-phosphate 3-epimerase: rpe (CACET_c20820).
  D-Ribulose <=> D-Ribulose 5-phosphate. ATP + D-Ribulose <=> ADP + D-Ribulose 5-phosphate (R01526, EC 2.7.1.16). Catalysed by ribulokinase: xylB1 (CACET_c03250).
  D-Ribulose 1-phosphate <=> Glycerone phosphate + Glycolaldehyde (R12696, EC 4.1.2.17). Catalysed by L-fuculose-phosphate aldolase: fucA (CACET_c03490).
  L-Ribulose <=> L-Ribulose 5-phosphate. ATP + L-Ribulose <=> ADP + L-Ribulose 5-phosphate (R02439, EC 2.7.1.16). Catalysed by ribulokinase: xylB1.
  L-Ribulose 5-phosphate <=> D-Xylulose 5-phosphate (R05850, EC 5.1.3.4). Catalysed by L-ribulose-5-phosphate 4-epimerase: araD (CACET_c03260).

The pathway described above: Pentose and glucuronate interconversions - Andreesenella acetica
KEGG pathway cace00040
Class: Metabolism > Carbohydrate metabolism

Modules complete in this genome
  Glucuronate degradation, glucuronate => pyruvate + glyceraldehyde-3P (M00061)
